Purine metabolism in unclassified Lachnospiraceae (metagenomic species pangenome msp_0812)
Subsystem of Gut microbiome atlas model msp_0812, a genome-scale metabolic model of unclassified Lachnospiraceae (metagenomic species pangenome msp_0812). It holds 65 reactions.
The model file names no subsystems; reactions are grouped by the subsystem or pathway that their identifiers have in BiGG, VMH, KEGG or MetaCyc, so a group may be only a fragment of its pathway.

- H2O + ATP => ADP + Phosphate + H+ in the cytosol. ATP phosphohydrolase (protein-secreting) (EC 3.6.1.3, 3.6.1.5, 3.6.1.8, 3.6.1.15, 3.6.3.1, 3.6.3.2, 3.6.3.3, 3.6.3.4, 3.6.3.5, 3.6.3.6, 3.6.3.7, 3.6.3.8, 3.6.3.9, 3.6.3.10, 3.6.3.11, 3.6.3.12, 3.6.3.14, 3.6.3.15, 3.6.3.16, 3.6.3.17, 3.6.3.18, 3.6.3.19, 3.6.3.20, 3.6.3.21, 3.6.3.22, 3.6.3.23, 3.6.3.24, 3.6.3.25, 3.6.3.26, 3.6.3.27, 3.6.3.28, 3.6.3.29, 3.6.3.30, 3.6.3.31, 3.6.3.32, 3.6.3.33, 3.6.3.34, 3.6.3.35, 3.6.3.36, 3.6.3.37, 3.6.3.38, 3.6.3.39, 3.6.3.40, 3.6.3.41, 3.6.3.42, 3.6.3.43, 3.6.3.44, 3.6.3.46, 3.6.3.47, 3.6.3.48, 3.6.3.49, 3.6.3.50, 3.6.3.51, 3.6.3.52, 3.6.3.53, 3.6.4.1, 3.6.4.2, 3.6.4.3, 3.6.4.4, 3.6.4.5, 3.6.4.6, 3.6.4.7, 3.6.4.8, 3.6.4.9, 3.6.4.10, 3.6.4.11, 3.6.1.-), no gene assigned.
- H2O + ATP => PPi + AMP in the cytosol. ATP pyrophosphohydrolase (EC 3.6.1.8), no gene assigned.
- ATP => PPi + cAMP in the cytosol. ATP pyrophosphate-lyase (cyclizing) (EC 4.6.1.1), no gene assigned.
- H2O + cAMP => AMP in the cytosol. Adenosine 3',5'-phosphate 5'-nucleotidohydrolase (EC 3.1.4.17), no gene assigned.
- ATP + AMP <=> 2 ADP in the cytosol. ATP:AMP phosphotransferase (EC 2.7.4.3), no gene assigned.
- H2O + 2 H+ + Urea => CO2 + 2 NH3 in the cytosol. Urea amidohydrolase (EC 3.5.1.5), no gene assigned.
- ATP + CO2 + NH3 <=> ADP + H+ + Carbamoylphosphate in the cytosol. ATP:carbamate phosphotransferase (EC 2.7.2.2), no gene assigned.
- H2O + AMP <=> ribose-5-phosphate + Adenine in the cytosol. AMP phosphoribohydrolase (EC 3.2.2.4), no gene assigned.
- PRPP + Adenine => PPi + AMP in the cytosol. AMP:pyrophosphate phosphoribosyltransferase (EC 2.4.2.7, 2.4.2.8), no gene assigned.
- H2O + H+ + Adenine => NH3 + HYXN in the cytosol. Adenine aminohydrolase (EC 3.5.4.2), no gene assigned.
- PRPP + HYXN => PPi + IMP in the cytosol. IMP:pyrophosphate phosphoribosyltransferase (EC 2.4.2.8), no gene assigned.
- H2O + IMP => Phosphate + H+ + Inosine in the cytosol. Inosine 5'-monophosphate phosphohydrolase (EC 3.1.3.5, 3.1.3.5), no gene assigned.
- Phosphate + H+ + Inosine <=> HYXN + Ribose 1-phosphate in the cytosol. inosine:orthophosphate ribosyltransferase (EC 2.4.2.1, 2.4.2.15), no gene assigned.
- H2O + NAD + HYXN <=> NADH + H+ + XAN in the cytosol. Xanthine:NAD+ oxidoreductase (EC 1.17.1.4, 1.1.1.204), no gene assigned.
- H2O + NAD + XAN => NADH + H+ + Urate in the cytosol. xanthine:NAD+ oxidoreductase (EC 1.17.1.4, 1.1.1.204), no gene assigned.
- PRPP + XAN => PPi + XMP in the cytosol. XMP:pyrophosphate phosphoribosyltransferase (EC 2.4.2.22, 2.4.2.8), no gene assigned.
- H2O + NAD + IMP <=> NADH + H+ + XMP in the cytosol. IMP:NAD+ oxidoreductase (EC 1.1.1.205), no gene assigned.
- ATP + NH3 + XMP <=> PPi + AMP + H+ + GMP in the cytosol. Xanthosine-5'-phosphate:ammonia ligase (AMP-forming) (EC 6.3.4.1, 6.3.5.2), no gene assigned.
- ATP + GMP <=> ADP + GDP in the cytosol. ATP:(d)GMP phosphotransferase (EC 2.7.4.8), no gene assigned.
- H2O + GMP => Phosphate + H+ + Guanosine in the cytosol. Guanosine 5'-monophosphate phosphohydrolase (EC 3.1.3.5, 3.1.3.5), no gene assigned.
- Phosphate + H+ + Guanosine <=> Guanine + Ribose 1-phosphate in the cytosol. guanosine:orthophosphate ribosyltransferase (EC 2.4.2.1, 2.4.2.15), no gene assigned.
- PRPP + Guanine => PPi + GMP in the cytosol. GMP:pyrophosphate phosphoribosyltransferase (EC 2.4.2.7, 2.4.2.8, 2.4.2.22), no gene assigned.
- Phosphate + H+ + Deoxyguanosine <=> Guanine + deoxyribose-1-phosphate in the cytosol. Deoxyguanosine:orthophosphate ribosyltransferase (EC 2.4.2.1, 2.4.2.4), no gene assigned.
- Phosphate + H+ + Deoxyadenosine <=> Adenine + deoxyribose-1-phosphate in the cytosol. Deoxyadenosine:orthophosphate ribosyltransferase (EC 2.4.2.1, 2.4.2.4), no gene assigned.
- Phosphate + H+ + Adenosine <=> Adenine + Ribose 1-phosphate in the cytosol. Adenosine:orthophosphate ribosyltransferase (EC 2.4.2.1), no gene assigned.
- Phosphate + H+ + Xanthosine <=> XAN + Ribose 1-phosphate in the cytosol. Xanthosine:orthophosphate ribosyltransferase (EC 2.4.2.1), no gene assigned.
- Phosphate + H+ + Deoxyinosine <=> HYXN + deoxyribose-1-phosphate in the cytosol. Deoxyinosine:orthophosphate ribosyltransferase (EC 2.4.2.1, 2.4.2.4), no gene assigned.
- H2O + ATP + L-Glutamine + XMP => PPi + AMP + L-Glutamate + H+ + GMP in the cytosol. Xanthosine-5'-phosphate:L-glutamine amido-ligase (AMP-forming) (EC 6.3.5.2), no gene assigned.
- H2O + XMP => Phosphate + H+ + Xanthosine in the cytosol. Xanthosine 5'-phosphate phosphohydrolase (EC 3.1.3.5, 3.1.3.5), no gene assigned.
- H2O + IMP <=> FAICAR in the cytosol. IMP 1,2-hydrolase (decyclizing) (EC 3.5.4.10), no gene assigned.
- GTP + L-Aspartate + IMP <=> Phosphate + GDP + 2 H+ + Adenylosuccinate in the cytosol. IMP:L-aspartate ligase (GDP-forming) (EC 6.3.4.4), no gene assigned.
- Adenylosuccinate <=> AMP + Fumarate in the cytosol. N6-(1,2-Dicarboxyethyl)AMP AMP-lyase (EC 4.3.2.2), no gene assigned.
- SAICAR <=> Fumarate + AICAR in the cytosol. 1-(5'-Phosphoribosyl)-5-amino-4-(N-succinocarboxamide)-imidazole (EC 4.3.2.2), no gene assigned.
- 10-Formyltetrahydrofolate + AICAR => Tetrahydrofolate + FAICAR in the cytosol. 10-Formyltetrahydrofolate:5'-phosphoribosyl-5-amino-4- (EC 2.1.2.3), no gene assigned.
- H2O + AMP => Phosphate + H+ + Adenosine in the cytosol. Adenosine 5'-monophosphate phosphohydrolase (EC 3.1.3.5, 3.1.3.5), no gene assigned.
- H2O + GTP => PPi + GMP in the cytosol. Guanosine 5'-triphosphate pyrophosphohydrolase (EC 3.6.1.8, 3.6.1.19), no gene assigned.
- ATP + GTP => AMP + Guanosine 5'-triphosphate,3'-diphosphate in the cytosol. ATP:GTP 3'-pyrophosphotransferase (EC 2.7.6.5), no gene assigned.
- H2O + Guanosine 5'-triphosphate,3'-diphosphate => Phosphate + H+ + Guanosine 3',5'-bis(diphosphate) in the cytosol. Guanosine 3'-diphosphate 5'-triphosphate 5'-phosphohydrolase (EC 3.6.1.11, 3.6.1.40), no gene assigned.
- H2O + Guanosine 3',5'-bis(diphosphate) => PPi + GDP in the cytosol. Guanosine-3',5'-bis(diphosphate) 3'-pyrophosphohydrolase (EC 3.1.7.2), no gene assigned.
- GDP + Phosphoenolpyruvate => Pyruvate + GTP in the cytosol. GTP:pyruvate O2-phosphotransferase (EC 2.7.1.40), no gene assigned.
- GTP => PPi + cGMP in the cytosol. GTP pyrophosphate-lyase (cyclizing) (EC 4.6.1.1, 4.6.1.2), no gene assigned.
- H2O + 3-phosphoadenylylsulfate => Adenosine 3-5-bisphosphate + Sulfate + H+ in the cytosol. 3'-Phosphoadenylylsulfate nucleotidohydrolase (EC 3.6.1.9, 3.6.2.2), no gene assigned.
- H2O + ITP => PPi + IMP in the cytosol. Inosine 5'-triphosphate pyrophosphohydrolase (EC 3.6.1.8, 3.6.1.19), no gene assigned.
- H2O + ADPribose => AMP + ribose-5-phosphate in the cytosol. ADPribose ribophosphohydrolase (EC 3.6.1.13), no gene assigned.
- H2O + L-Glutamine + PRPP => PPi + L-Glutamate + 5-Phosphoribosylamine in the cytosol. 5-Phosphoribosylamine:pyrophosphate phosphoribosyltransferase (EC 2.4.2.14), no gene assigned.
- ATP + Glycine + 5-Phosphoribosylamine => ADP + Phosphate + H+ + GAR in the cytosol. 5-Phospho-D-ribosylamine:glycine ligase (ADP-forming) (EC 6.3.4.13), no gene assigned.
- 10-Formyltetrahydrofolate + GAR => H+ + Tetrahydrofolate + N-Formyl-GAR in the cytosol. 10-Formyltetrahydrofolate:5'-phosphoribosylglycinamide (EC 2.1.2.2), no gene assigned.
- H2O + ATP + L-Glutamine + N-Formyl-GAR => ADP + Phosphate + L-Glutamate + H+ + 5'-Phosphoribosylformylglycinamidine in the cytosol. 5'-Phosphoribosylformylglycinamide:L-glutamine amido-ligase (EC 6.3.5.3), no gene assigned.
- ATP + 5'-Phosphoribosylformylglycinamidine <=> ADP + Phosphate + H+ + AIR in the cytosol. 2-(Formamido)-N1-(5-phosphoribosyl)acetamidine cyclo-ligase (EC 6.3.3.1), no gene assigned.
- H2O + XTP => PPi + XMP in the cytosol. XTP pyrophosphohydrolase (EC 3.6.1.19), no gene assigned.
- H2O + dITP => PPi + dIMP in the cytosol. 2'-Deoxyinosine-5'-triphosphate pyrophosphohydrolase (EC 3.6.1.19), no gene assigned.
- H2O + 2',3'-Cyclic AMP => 3'-AMP in the cytosol. 2',3'-Cyclic AMP 3'-nucleotidohydrolase (EC 3.1.4.16), no gene assigned.
- H2O + 3'-AMP => Phosphate + H+ + Adenosine in the cytosol. 3'-Adenosine monophosphate phosphohydrolase (EC 3.1.3.6), no gene assigned.
- ATP + L-Aspartate + 5'-Phosphoribosyl-4-carboxy-5-aminoimidazole => ADP + Phosphate + 2 H+ + SAICAR in the cytosol. 1-(5-Phosphoribosyl)-5-amino-4-carboxyimidazole:L-aspartate ligase (EC 6.3.2.6), no gene assigned.
- H2O + 2',3'-Cyclic GMP => Gp in the cytosol. 2',3'-Cyclic GMP 3'-nucleotidohydrolase (EC 3.1.4.16), no gene assigned.
- H2O + Gp => Phosphate + H+ + Guanosine in the cytosol. Guanosine 3'-phosphate phosphohydrolase (EC 3.1.3.6), no gene assigned.
- H2O + 5-Hydroxyisourate => H+ + 5-Hydroxy-2-oxo-4-ureido-2,5-dihydro-1H-imidazole-5-carboxylate in the cytosol. 5-Hydroxyisourate amidohydrolase (EC 3.5.2.17), no gene assigned.
- 5'-Phosphoribosyl-4-carboxy-5-aminoimidazole => H+ + 5-phosphoribosyl-5-carboxyaminoimidazole in the cytosol. 5-carboxyamino-1-(5-phospho-D-ribosyl)imidazole carboxymutase (EC 5.4.99.18), no gene assigned.
- GDP + trdrd => H2O + dGDP + trdox in the cytosol. Ribonucleotide reductase: GDP (EC 1.17.4.1), no gene assigned.
- Phosphoenolpyruvate + dGDP => Pyruvate + dGTP in the cytosol. dATP:pyruvate O2-phosphotransferase (EC 2.7.1.40), no gene assigned.
- H2O + dGTP => PPi + dGMP in the cytosol. 2'-Deoxyguanosine 5'-triphosphate pyrophosphohydrolase (EC 3.6.1.19), no gene assigned.
- H2O + dGMP => Phosphate + H+ + Deoxyguanosine in the cytosol. 2'-Deoxyguanosine 5'-monophosphate phosphohydrolase (EC 3.1.3.5, 3.1.3.5), no gene assigned.
- H+ + Deoxyguanosine + Triphosphate => H2O + dGTP in the cytosol. dGTP triphosphohydrolase (EC 3.1.5.1), no gene assigned.
- ATP + dGMP <=> ADP + dGDP in the cytosol. ATP:(d)GMP phosphotransferase (EC 2.7.4.12, 2.7.4.8), no gene assigned.
- GTP + trdrd => H2O + dGTP + trdox in the cytosol. Ribonucleotide reductase: GTP (EC 1.17.4.2), no gene assigned.